AT5G41300
Organism: Arabidopsis thaliana

Receptors in cell-cell communication lists:
- MEE39 (Probable LRR receptor-like serine/threonine-protein kinase MEE39): listed by PlantPhoneDB; from STRING